Phosphatidylethanolamine biosynthesis in Citrifermentans bremense

Class: Phospholipid metabolism. Proteins placed by automatic annotation (unreviewed entries).

Sub-pathway: phosphatidylethanolamine from CDP-diacylglycerol
Step 2 of 2: phosphatidylserine decarboxylase (EC 4.1.1.65). Genes: psd (GEOBRER4_n1544, A0A6S6M5U4)
  a 1,2-diacyl-sn-glycero-3-phospho-L-serine + H(+) = a 1,2-diacyl-sn-glycero-3-phosphoethanolamine + CO2 [RHEA:20828]
